urate conversion to allantoin I in Desmarestia herbacea
Subsystem of 16bestgem Desmarestia herbacea MALE, a genome-scale metabolic model of Desmarestia herbacea. It holds 3 reactions and 4 genes.

- urate + dioxygen + H2O → (S)-5-hydroxyisourate + hydrogen peroxide in the cytosol. Urate:oxygen oxidoreductase, encoded by (D_herbacea_M_contig1_152_1) or (D_herbacea_M_contig106_694_1).
- (S)-5-hydroxyisourate + H2O → (S)-2-oxo-4-hydroxy-4-carboxy-5-ureidoimidazoline + H+ in the cytosol. 5-Hydroxyisourate amidohydrolase, encoded by (D_herbacea_M_contig39_9926_1) or (D_herbacea_M_contig47_11360_1).
- H+ + (S)-2-oxo-4-hydroxy-4-carboxy-5-ureidoimidazoline → (S)-(+)-allantoin + CO2 in the cytosol. rxn04456, encoded by (D_herbacea_M_contig39_9926_1) or (D_herbacea_M_contig47_11360_1).

Genes: D_herbacea_M_contig39_9926_1, D_herbacea_M_contig47_11360_1, D_herbacea_M_contig1_152_1, D_herbacea_M_contig106_694_1